A KEGG organism pathway
Organism: Microbacterium neungamense (Prokaryotes > Bacteria > Actinomycetota > Microbacterium)
Genes are placed on KEGG's reference pathway by orthology. The organism may not use every step.

[Reaction sequence 1]
1. Pyruvate + Thiamin diphosphate => 2-(alpha-Hydroxyethyl)thiamine diphosphate. Pyruvate + Thiamin diphosphate <=> 2-(alpha-Hydroxyethyl)thiamine diphosphate + CO2 (R00014, EC 1.2.4.1). Catalysed by pyruvate dehydrogenase E1 component: aceE (JSY13_06010).
2. 2-(alpha-Hydroxyethyl)thiamine diphosphate + Enzyme N6-(lipoyl)lysine <=> [Dihydrolipoyllysine-residue acetyltransferase] S-acetyldihydrolipoyllysine + Thiamin diphosphate (R03270, EC 1.2.4.1). Catalysed by pyruvate dehydrogenase E1 component: aceE.
3. [Dihydrolipoyllysine-residue acetyltransferase] S-acetyldihydrolipoyllysine => Acetyl-CoA + Enzyme N6-(dihydrolipoyl)lysine. Acetyl-CoA + Enzyme N6-(dihydrolipoyl)lysine <=> CoA + [Dihydrolipoyllysine-residue acetyltransferase] S-acetyldihydrolipoyllysine (R02569, EC 2.3.1.12). Catalysed by pyruvate dehydrogenase E2 component (dihydrolipoyllysine-residue acetyltransferase): sucB (JSY13_06100).
Alternative to steps 1-3: Pyruvate => Acetyl-CoA. Pyruvate + CoA + NAD+ <=> Acetyl-CoA + CO2 + NADH + H+ (R00209, EC 1.2.1.104). Catalysed by pyruvate dehydrogenase E1 component: aceE; dihydrolipoyl dehydrogenase: lpdA (JSY13_06105), lpdA (JSY13_07980); pyruvate dehydrogenase E2 component (dihydrolipoyllysine-residue acetyltransferase): sucB.
4. Enzyme N6-(dihydrolipoyl)lysine <=> Enzyme N6-(lipoyl)lysine. Enzyme N6-(dihydrolipoyl)lysine + NAD+ <=> Enzyme N6-(lipoyl)lysine + NADH + H+ (R07618, EC 1.8.1.4). Catalysed by dihydrolipoyl dehydrogenase: lpdA.

[Reaction sequence 2]
1. Octanoyl-[acp] => [Lipoyl-carrier protein E2]-N6-octanoyl-L-lysine. Octanoyl-[acp] + Lipoyl-carrier protein E2 <=> [Lipoyl-carrier protein E2]-N6-octanoyl-L-lysine + Acyl-carrier protein (R12427, EC 2.3.1.181). Catalysed by lipoyl(octanoyl) transferase: lipB (JSY13_05545).
2. [Lipoyl-carrier protein E2]-N6-octanoyl-L-lysine => Enzyme N6-(dihydrolipoyl)lysine. [Lipoyl-carrier protein E2]-N6-octanoyl-L-lysine + [Fe-S] cluster scaffold protein carrying a [4Fe-4S]2+ cluster + 2 S-Adenosyl-L-methionine + 2 Reduced [2Fe-2S] ferredoxin + 8 H+ <=> Enzyme N6-(dihydrolipoyl)lysine + [Fe-S] cluster scaffold protein + 2 Hydrogen sulfide + 4 Fe2+ + 2 L-Methionine + 2 5'-Deoxyadenosine + 2 Oxidized [2Fe-2S] ferredoxin (R12423, EC 2.8.1.8). Catalysed by lipoyl synthase: lipA (JSY13_05540).
3. From the substrate of step 1: Octanoyl-[acp] => [Glycine cleavage system H]-N6-octanoyl-L-lysine. Octanoyl-[acp] + Glycine cleavage system H <=> [Glycine cleavage system H]-N6-octanoyl-L-lysine + Acyl-carrier protein (R12428, EC 2.3.1.181). Catalysed by lipoyl(octanoyl) transferase: lipB.
4. [Glycine cleavage system H]-N6-octanoyl-L-lysine => Dihydrolipoylprotein. [Glycine cleavage system H]-N6-octanoyl-L-lysine + [Fe-S] cluster scaffold protein carrying a [4Fe-4S]2+ cluster + 2 S-Adenosyl-L-methionine + 2 Reduced [2Fe-2S] ferredoxin + 8 H+ <=> Dihydrolipoylprotein + [Fe-S] cluster scaffold protein + 2 Hydrogen sulfide + 4 Fe2+ + 2 L-Methionine + 2 5'-Deoxyadenosine + 2 Oxidized [2Fe-2S] ferredoxin (R12424, EC 2.8.1.8). Catalysed by lipoyl synthase: lipA.

[Reaction sequence 3]
1. Glycine + Lipoylprotein <=> [Protein]-S8-aminomethyldihydrolipoyllysine + CO2 (R03425, EC 1.4.4.2). Catalysed by glycine cleavage system P protein (glycine dehydrogenase): gcvP (JSY13_03460).
2. [Protein]-S8-aminomethyldihydrolipoyllysine + Tetrahydrofolate <=> Dihydrolipoylprotein + 5,10-Methylenetetrahydrofolate + Ammonia (R04125, EC 2.1.2.10). Catalysed by glycine cleavage system T protein (aminomethyltransferase): gcvT (JSY13_03450).
3. Dihydrolipoylprotein <=> Lipoylprotein. Dihydrolipoylprotein + NAD+ <=> Lipoylprotein + NADH + H+ (R03815, EC 1.8.1.4). Catalysed by dihydrolipoyl dehydrogenase: lpdA.
4. From the substrate of step 2: Glycine + Tetrahydrofolate => Ammonia + 5,10-Methylenetetrahydrofolate. Glycine + Tetrahydrofolate + NAD+ <=> 5,10-Methylenetetrahydrofolate + Ammonia + CO2 + NADH + H+ (R01221, EC 1.4.1.27). Catalysed by glycine cleavage system P protein (glycine dehydrogenase): gcvP; dihydrolipoyl dehydrogenase: lpdA; glycine cleavage system T protein (aminomethyltransferase): gcvT; glycine cleavage system H protein: gcvH (JSY13_03455).

[Further reactions]
Links Enzyme N6-(dihydrolipoyl)lysine + 2-Methylpropanoyl-CoA and [Dihydrolipoyllysine-residue (2-methylpropanoyl)transferase] S-(2-methylpropanoyl)dihydrolipoyllysine. 2-Methylpropanoyl-CoA + Enzyme N6-(dihydrolipoyl)lysine <=> CoA + [Dihydrolipoyllysine-residue (2-methylpropanoyl)transferase] S-(2-methylpropanoyl)dihydrolipoyllysine (R02662, EC 2.3.1.168). Catalysed by 2-oxoisovalerate dehydrogenase E2 component (dihydrolipoyl transacylase): JSY13_02885, JSY13_06925, JSY13_12130.
Links Enzyme N6-(dihydrolipoyl)lysine + (S)-2-Methylbutanoyl-CoA and [Dihydrolipoyllysine-residue (2-methylpropanoyl)transferase] S-(2-methylbutanoyl)dihydrolipoyllysine. (S)-2-Methylbutanoyl-CoA + Enzyme N6-(dihydrolipoyl)lysine <=> CoA + [Dihydrolipoyllysine-residue (2-methylpropanoyl)transferase] S-(2-methylbutanoyl)dihydrolipoyllysine (R03174, EC 2.3.1.168). Catalysed by 2-oxoisovalerate dehydrogenase E2 component (dihydrolipoyl transacylase): JSY13_02885, JSY13_06925, JSY13_12130.
Links Enzyme N6-(dihydrolipoyl)lysine + 3-Methylbutanoyl-CoA and [Dihydrolipoyllysine-residue (2-methylpropanoyl)transferase] S-(3-methylbutanoyl)dihydrolipoyllysine. 3-Methylbutanoyl-CoA + Enzyme N6-(dihydrolipoyl)lysine <=> CoA + [Dihydrolipoyllysine-residue (2-methylpropanoyl)transferase] S-(3-methylbutanoyl)dihydrolipoyllysine (R04097, EC 2.3.1.168). Catalysed by 2-oxoisovalerate dehydrogenase E2 component (dihydrolipoyl transacylase): JSY13_02885, JSY13_06925, JSY13_12130.
2-Oxoglutarate + Thiamin diphosphate => 3-Carboxy-1-hydroxypropyl-ThPP. 2-Oxoglutarate + Thiamin diphosphate <=> 3-Carboxy-1-hydroxypropyl-ThPP + CO2 (R00621, EC 1.2.4.2). Catalysed by multifunctional 2-oxoglutarate metabolism enzyme: JSY13_04200.
3-Carboxy-1-hydroxypropyl-ThPP + Enzyme N6-(lipoyl)lysine <=> [Dihydrolipoyllysine-residue succinyltransferase] S-succinyldihydrolipoyllysine + Thiamin diphosphate (R03316, EC 1.2.4.2). Catalysed by multifunctional 2-oxoglutarate metabolism enzyme: JSY13_04200.
Links Thiamin diphosphate + 3-Methyl-2-oxobutanoic acid and 2-Methyl-1-hydroxypropyl-ThPP. 3-Methyl-2-oxobutanoic acid + Thiamin diphosphate <=> 2-Methyl-1-hydroxypropyl-ThPP + CO2 (R07599, EC 1.2.4.4). Catalysed by 2-oxoisovalerate dehydrogenase E1 component subunit alpha: pdhA (JSY13_02895), pdhA (JSY13_06935), JSY13_12140; 2-oxoisovalerate dehydrogenase E1 component subunit beta: JSY13_02890, JSY13_06930, JSY13_12135.
Links 2-Methyl-1-hydroxypropyl-ThPP + Enzyme N6-(lipoyl)lysine and Thiamin diphosphate + [Dihydrolipoyllysine-residue (2-methylpropanoyl)transferase] S-(2-methylpropanoyl)dihydrolipoyllysine. 2-Methyl-1-hydroxypropyl-ThPP + Enzyme N6-(lipoyl)lysine <=> [Dihydrolipoyllysine-residue (2-methylpropanoyl)transferase] S-(2-methylpropanoyl)dihydrolipoyllysine + Thiamin diphosphate (R07600, EC 1.2.4.4). Catalysed by 2-oxoisovalerate dehydrogenase E1 component subunit alpha: pdhA, JSY13_12140; 2-oxoisovalerate dehydrogenase E1 component subunit beta: JSY13_02890, JSY13_06930, JSY13_12135.
Links Thiamin diphosphate + 4-Methyl-2-oxopentanoate and 3-Methyl-1-hydroxybutyl-ThPP. 4-Methyl-2-oxopentanoate + Thiamin diphosphate <=> 3-Methyl-1-hydroxybutyl-ThPP + CO2 (R07601, EC 1.2.4.4). Catalysed by 2-oxoisovalerate dehydrogenase E1 component subunit alpha: pdhA, JSY13_12140; 2-oxoisovalerate dehydrogenase E1 component subunit beta: JSY13_02890, JSY13_06930, JSY13_12135.
Links 3-Methyl-1-hydroxybutyl-ThPP + Enzyme N6-(lipoyl)lysine and Thiamin diphosphate + [Dihydrolipoyllysine-residue (2-methylpropanoyl)transferase] S-(3-methylbutanoyl)dihydrolipoyllysine. 3-Methyl-1-hydroxybutyl-ThPP + Enzyme N6-(lipoyl)lysine <=> [Dihydrolipoyllysine-residue (2-methylpropanoyl)transferase] S-(3-methylbutanoyl)dihydrolipoyllysine + Thiamin diphosphate (R07602, EC 1.2.4.4). Catalysed by 2-oxoisovalerate dehydrogenase E1 component subunit alpha: pdhA, JSY13_12140; 2-oxoisovalerate dehydrogenase E1 component subunit beta: JSY13_02890, JSY13_06930, JSY13_12135.
Links Thiamin diphosphate + (S)-3-Methyl-2-oxopentanoic acid and 2-Methyl-1-hydroxybutyl-ThPP. (S)-3-Methyl-2-oxopentanoic acid + Thiamin diphosphate <=> 2-Methyl-1-hydroxybutyl-ThPP + CO2 (R07603, EC 1.2.4.4). Catalysed by 2-oxoisovalerate dehydrogenase E1 component subunit alpha: pdhA, JSY13_12140; 2-oxoisovalerate dehydrogenase E1 component subunit beta: JSY13_02890, JSY13_06930, JSY13_12135.
Links 2-Methyl-1-hydroxybutyl-ThPP + Enzyme N6-(lipoyl)lysine and Thiamin diphosphate + [Dihydrolipoyllysine-residue (2-methylpropanoyl)transferase] S-(2-methylbutanoyl)dihydrolipoyllysine. 2-Methyl-1-hydroxybutyl-ThPP + Enzyme N6-(lipoyl)lysine <=> [Dihydrolipoyllysine-residue (2-methylpropanoyl)transferase] S-(2-methylbutanoyl)dihydrolipoyllysine + Thiamin diphosphate (R07604, EC 1.2.4.4). Catalysed by 2-oxoisovalerate dehydrogenase E1 component subunit alpha: pdhA, JSY13_12140; 2-oxoisovalerate dehydrogenase E1 component subunit beta: JSY13_02890, JSY13_06930, JSY13_12135.
[Dihydrolipoyllysine-residue succinyltransferase] S-succinyldihydrolipoyllysine => Succinyl-CoA + Enzyme N6-(dihydrolipoyl)lysine. Succinyl-CoA + Enzyme N6-(dihydrolipoyl)lysine <=> CoA + [Dihydrolipoyllysine-residue succinyltransferase] S-succinyldihydrolipoyllysine (R02570, EC 2.3.1.61). Catalysed by multifunctional 2-oxoglutarate metabolism enzyme: JSY13_04200.
(R)-Lipoate => Lipoyl-AMP. ATP + (R)-Lipoate <=> Diphosphate + Lipoyl-AMP (R07770, EC 6.3.1.20). Catalysed by lipoate---protein ligase: JSY13_11075.
Octanoic acid => [Lipoyl-carrier protein E2]-N6-octanoyl-L-lysine. ATP + Octanoic acid + Lipoyl-carrier protein E2 <=> [Lipoyl-carrier protein E2]-N6-octanoyl-L-lysine + AMP + Diphosphate (R12429, EC 6.3.1.20). Catalysed by lipoate---protein ligase: JSY13_11075.
(R)-Lipoate => Lipoylprotein. ATP + (R)-Lipoate + Glycine cleavage system H <=> Lipoylprotein + AMP + Diphosphate (R12433, EC 6.3.1.20). Catalysed by lipoate---protein ligase: JSY13_11075.
Dihydrolipoate => Dihydrolipoyl-AMP. ATP + Dihydrolipoate <=> Dihydrolipoyl-AMP + Diphosphate (R12434). Catalysed by lipoate---protein ligase: JSY13_11075.
(R)-Lipoate => Enzyme N6-(lipoyl)lysine. ATP + (R)-Lipoate + Lipoyl-carrier protein E2 <=> Enzyme N6-(lipoyl)lysine + AMP + Diphosphate (R12449, EC 6.3.1.20). Catalysed by lipoate---protein ligase: JSY13_11075.

[Compounds on the reference map, across all species]
CO2; Ammonia; Pyruvate; Acetyl-CoA; 2-Oxoglutarate; Glycine; Thiamin diphosphate; Succinyl-CoA; Tetrahydrofolate; 3-Methyl-2-oxobutanoic acid; 5,10-Methylenetetrahydrofolate; 4-Methyl-2-oxopentanoate; 2-Oxoadipate; Glutaryl-CoA; 2-Methylpropanoyl-CoA; (S)-3-Methyl-2-oxopentanoic acid; [Protein]-S8-aminomethyldihydrolipoyllysine; Octanoyl-CoA; Lipoylprotein; Dihydrolipoate; 3-Methylbutanoyl-CoA; Dihydrolipoylprotein; 2-(alpha-Hydroxyethyl)thiamine diphosphate; 3-Carboxy-1-hydroxypropyl-ThPP; Octanoyl-[acp]; [Dihydrolipoyllysine-residue succinyltransferase] S-glutaryldihydrolipoyllysine; Octanoic acid; Enzyme N6-(lipoyl)lysine; Enzyme N6-(dihydrolipoyl)lysine; 3-Methyl-1-hydroxybutyl-ThPP; [Dihydrolipoyllysine-residue (2-methylpropanoyl)transferase] S-(3-methylbutanoyl)dihydrolipoyllysine; 2-Methyl-1-hydroxypropyl-ThPP; [Dihydrolipoyllysine-residue (2-methylpropanoyl)transferase] S-(2-methylpropanoyl)dihydrolipoyllysine; 2-Methyl-1-hydroxybutyl-ThPP; [Dihydrolipoyllysine-residue (2-methylpropanoyl)transferase] S-(2-methylbutanoyl)dihydrolipoyllysine; (S)-2-Methylbutanoyl-CoA; Lipoyl-AMP; (R)-Lipoate; [Dihydrolipoyllysine-residue succinyltransferase] S-succinyldihydrolipoyllysine; [Dihydrolipoyllysine-residue acetyltransferase] S-acetyldihydrolipoyllysine; [Glycine cleavage system H]-N6-octanoyl-L-lysine; [Lipoyl-carrier protein E2]-N6-octanoyl-L-lysine; Dihydrolipoyl-AMP; 4-Carboxy-1-hydroxybutyryl-ThPP

This pathway is Lipoic acid metabolism - Microbacterium neungamense.
KEGG pathway mnf00785
Class: Metabolism > Metabolism of cofactors and vitamins

[Modules complete in this genome]
Glycine cleavage system (M00621)
Pyruvate oxidation, pyruvate => acetyl-CoA (M00307)
Lipoic acid biosynthesis, plants and bacteria, octanoyl-ACP => dihydrolipoyl-E2/H (M00881)

[Related pathways]
Citrate cycle (TCA cycle); Fatty acid biosynthesis; Glycine, serine and threonine metabolism; Valine, leucine and isoleucine degradation; Lysine degradation; Pyruvate metabolism
